Organism: Beta vulgaris subsp. vulgaris
Source: MapMan bin assignment (MapMan store resource 534)

Genes assigned to this bin (4):
bv4_083910_fzau bv7_178600_wzzn bv6_145800_izyx bv6_153670_nwzh

MapMan bin: Coenzyme metabolism > tetrahydrofolate metabolism > pterin biosynthesis > GTP-cyclohydrolase (GCH1)
Identifier: 7.5.2.1
Parent bin: Coenzyme metabolism > tetrahydrofolate metabolism > pterin biosynthesis
